A KEGG organism pathway
Organism: Caldibacillus thermoamylovorans (Prokaryotes > Bacteria > Bacilli > Caldibacillus)
The steps and any description are KEGG's general ones. This genome's genes are matched to them by orthology.

Reactions:
- Chloroacetaldehyde => Chloroacetic acid. Chloroacetaldehyde + NAD+ + H2O <=> Chloroacetic acid + NADH + H+ (R05286, EC 1.2.1.3). Catalysed by aldehyde dehydrogenase (NAD+): CQJ30_07265, CQJ30_06900.
- trans-3-Chloro-2-propene-1-ol => trans-3-Chloroallyl aldehyde. trans-3-Chloro-2-propene-1-ol + NAD+ <=> trans-3-Chloroallyl aldehyde + NADH + H+ (R05233, EC 1.1.1.1). Catalysed by S-(hydroxymethyl)glutathione dehydrogenase / alcohol dehydrogenase: CQJ30_01115; acetaldehyde dehydrogenase / alcohol dehydrogenase: CQJ30_12865; alcohol dehydrogenase, propanol-preferring: CQJ30_07260; alcohol dehydrogenase: CQJ30_12900.
- trans-3-Chloroallyl aldehyde => trans-3-Chloroacrylic acid. trans-3-Chloroallyl aldehyde + H2O <=> trans-3-Chloroacrylic acid + 2 H+ (R05237, EC 1.2.1.3). Catalysed by aldehyde dehydrogenase (NAD+): CQJ30_07265, CQJ30_06900.
- cis-3-Chloro-2-propene-1-ol => cis-3-Chloroallyl aldehyde. cis-3-Chloro-2-propene-1-ol + NAD+ <=> cis-3-Chloroallyl aldehyde + NADH + H+ (R05234, EC 1.1.1.1). Catalysed by S-(hydroxymethyl)glutathione dehydrogenase / alcohol dehydrogenase: CQJ30_01115; acetaldehyde dehydrogenase / alcohol dehydrogenase: CQJ30_12865; alcohol dehydrogenase, propanol-preferring: CQJ30_07260; alcohol dehydrogenase: CQJ30_12900.
- cis-3-Chloroallyl aldehyde => cis-3-Chloroacrylic acid. cis-3-Chloroallyl aldehyde + H2O <=> cis-3-Chloroacrylic acid + 2 H+ (R05238, EC 1.2.1.3). Catalysed by aldehyde dehydrogenase (NAD+): CQJ30_07265, CQJ30_06900.

The pathway described above: Chloroalkane and chloroalkene degradation - Caldibacillus thermoamylovorans
KEGG pathway bthv00625
Class: Metabolism > Xenobiotics biodegradation and metabolism
